Histidine metabolism in Riemerella columbipharyngis DSM 24015
Subsystem of EMBL GEMs Riemerella columbipharyngis DSM 24015, a genome-scale metabolic model of Riemerella columbipharyngis DSM 24015. It holds 6 reactions and 5 genes.
The model file names no subsystems; reactions are grouped by the subsystem or pathway that their identifiers have in BiGG, VMH, KEGG or MetaCyc, so a group may be only a fragment of its pathway.

- L-Histidine → Ammonium + Urocanate in the cytosol. Histidase r (EC 4.3.1.3), encoded by WP_092735977.1.
- H2O + Urocanate → 4-Imidazolone-5-propanoate in the cytosol. Urocanase (EC 4.2.1.49), encoded by WP_092735750.1.
- H2O + 4-Imidazolone-5-propanoate → H+ + N-Formimidoyl-L-glutamate in the cytosol. Imidazolonepropionase (EC 3.5.2.7), encoded by WP_092736130.1.
- H+ + H2O + N-Formimidoyl-L-glutamate → L-Glutamate + Formamide in the cytosol. Formimidoylglutamase (EC 3.5.3.8), encoded by WP_092735678.1.
- H2O + N-Formyl-L-glutamate → Formate + L-Glutamate + 2 H+ in the cytosol. N-Formyl-L-glutamate amidohydrolase (EC 3.5.1.68), no gene assigned.
- ATP + Alpha-D-Ribose 5-phosphate ⇌ AMP + H+ + 5-Phospho-alpha-D-ribose 1-diphosphate in the cytosol. Phosphoribosylpyrophosphate synthetase (EC 2.7.6.1), encoded by WP_092736258.1.